Steroid degradation - Spirosoma foliorum
KEGG pathway sfol00984
Organism: Spirosoma foliorum (Prokaryotes > Bacteria > Bacteroidota > Spirosoma)
Genes are placed on KEGG's reference pathway by orthology. The organism may not use every step.
Class: Metabolism > Xenobiotics biodegradation and metabolism

Reactions
- 3-[(3aS,4S,5R,7aS)-5-Hydroxy-7a-methyl-1-oxooctahydro-1H-inden-4-yl]-3-oxopropanoyl-CoA => Acetyl-CoA + (3aS,4S,5R,7aS)-5-Hydroxy-7a-methyl-1-oxooctahydro-1H-indene-4-carboxyl-CoA. 3-[(3aS,4S,5R,7aS)-5-Hydroxy-7a-methyl-1-oxooctahydro-1H-inden-4-yl]-3-oxopropanoyl-CoA + CoA <=> (3aS,4S,5R,7aS)-5-Hydroxy-7a-methyl-1-oxooctahydro-1H-indene-4-carboxyl-CoA + Acetyl-CoA (R13479, EC 2.3.1.16). Catalysed by acetyl-CoA acyltransferase: H3H32_29365.
- 9-Carboxy-6-methyl-3,7-dioxononanoyl-CoA => Acetyl-CoA + 7-Carboxy-4-methyl-5-oxoheptanoyl-CoA. 9-Carboxy-6-methyl-3,7-dioxononanoyl-CoA + CoA <=> 7-Carboxy-4-methyl-5-oxoheptanoyl-CoA + Acetyl-CoA (R13483, EC 2.3.1.16). Catalysed by acetyl-CoA acyltransferase: H3H32_29365.
- 3,24-Dioxocholest-4-en-26-oyl-CoA => Propanoyl-CoA + 3-Oxochol-4-en-24-oyl-CoA. 3,24-Dioxocholest-4-en-26-oyl-CoA + CoA <=> 3-Oxochol-4-en-24-oyl-CoA + Propanoyl-CoA (R13467, EC 2.3.1.16). Catalysed by acetyl-CoA acyltransferase: H3H32_29365.
- 3,22-Dioxochol-4-en-24-oyl-CoA => Acetyl-CoA + 3-Oxopregnene-20-carboxyl-CoA. 3,22-Dioxochol-4-en-24-oyl-CoA + CoA <=> 3-Oxopregnene-20-carboxyl-CoA + Acetyl-CoA (R13471, EC 2.3.1.16). Catalysed by acetyl-CoA acyltransferase: H3H32_29365.
